Organism: Paracellulophaga baltica. Proteins placed by automatic annotation (unreviewed entries).

Sub-pathway: 2-oxobutanoate from L-threonine
Step 1 of 1: threonine ammonia-lyase (EC 4.3.1.19). Genes: ilvA (SAMN04487992_10680, A0A1G7HHE1)
  L-threonine = 2-oxobutanoate + NH4(+) [RHEA:22108]

Sub-pathway: L-isoleucine from 2-oxobutanoate
Step 1 of 4: acetolactate synthase (EC 2.2.1.6). Genes: SAMN04487992_10676 (A0A1G7HIH9), SAMN04487992_10678 (A0A1G7HIL4)
  2 pyruvate + H(+) = (2S)-2-acetolactate + CO2 [RHEA:25249]
Step 2 of 4: ketol-acid reductoisomerase (NADP(+)) (EC 1.1.1.86); ketol-acid reductoisomerase [NAD(P)(+)] (EC 1.1.1.383). Genes: ilvC (SAMN04487992_10679, A0A1G7HHW9)
  (2R)-2,3-dihydroxy-3-methylbutanoate + NADP(+) = (2S)-2-acetolactate + NADPH + H(+) [RHEA:22068]
  (2R,3R)-2,3-dihydroxy-3-methylpentanoate + NADP(+) = (S)-2-ethyl-2-hydroxy-3-oxobutanoate + NADPH + H(+) [RHEA:13493]
Step 3 of 4: dihydroxy-acid dehydratase (EC 4.2.1.9). Genes: ilvD (SAMN04487992_10675, A0A1G7HH27)
  (2R)-2,3-dihydroxy-3-methylbutanoate = 3-methyl-2-oxobutanoate + H2O [RHEA:24809]
  (2R,3R)-2,3-dihydroxy-3-methylpentanoate = (S)-3-methyl-2-oxopentanoate + H2O [RHEA:27694]
Step 4 of 4: branched-chain-amino-acid transaminase (EC 2.6.1.42). Genes: SAMN04487992_11073 (A0A1G7JRE8)
  L-valine + 2-oxoglutarate = 3-methyl-2-oxobutanoate + L-glutamate [RHEA:24813]
  L-leucine + 2-oxoglutarate = 4-methyl-2-oxopentanoate + L-glutamate [RHEA:18321]
  L-isoleucine + 2-oxoglutarate = (S)-3-methyl-2-oxopentanoate + L-glutamate [RHEA:24801]

Pathway: L-isoleucine biosynthesis (amino-acid biosynthesis) in Paracellulophaga baltica.
